TCA cycle, glyoxylate bypass in Jannaschia CCS1

Genome GCF_000013565.1 (Alphaproteobacteria); 1 of 2 orthologous groups present.

- AceB, Malate synthase (COG2225; EC 2.3.3.9): JANN_RS09350 (WP_011454967.1, 712 aa)
  glyoxylate + acetyl-CoA + H2O = (S)-malate + CoA + H(+)
Not found in this genome: AceA (COG2224)
